A KEGG organism pathway
Organism: Halanaeroarchaeum sp. HSR-CO (Prokaryotes > Archaea > Methanobacteriota > Halanaeroarchaeum)
Projected from a reference pathway through KEGG orthologs, so not all of it need apply to this organism.

Reaction sequence 1 (genes listed for only part of it):
(1) Acetyl-CoA + Oxaloacetate <=> Citrate. Citrate + CoA <=> Acetyl-CoA + H2O + Oxaloacetate (R00351, EC 2.3.3.1, 2.3.3.5). Catalysed by citrate synthase: gltA (HSRCO_0369); 2-methylcitrate synthase: gltA2 (HSRCO_0370).
(2) Citrate <=> Isocitrate. Citrate <=> cis-Aconitate + H2O (R01325, EC 4.2.1.3). Catalysed by aconitate hydratase A / 2-methylisocitrate dehydratase: acnA (HSRCO_0394). Then: Isocitrate <=> cis-Aconitate + H2O (R01900, EC 4.2.1.3). Catalysed by aconitate hydratase A / 2-methylisocitrate dehydratase: acnA. Alternatively: Citrate <=> Isocitrate (R01324, EC 4.2.1.3). Catalysed by aconitate hydratase A / 2-methylisocitrate dehydratase: acnA.
(3) Isocitrate => 2-Oxoglutarate. Isocitrate + NADP+ <=> Oxalosuccinate + NADPH + H+ (R01899, EC 1.1.1.42). Catalysed by isocitrate dehydrogenase: icd (HSRCO_2546). Then: Oxalosuccinate <=> 2-Oxoglutarate + CO2 (R00268, EC 1.1.1.42). Catalysed by isocitrate dehydrogenase: icd. Alternatively: Isocitrate + NADP+ <=> 2-Oxoglutarate + CO2 + NADPH + H+ (R00267, EC 1.1.1.42). Catalysed by isocitrate dehydrogenase: icd.
(4) 2-Oxoglutarate + Enzyme N6-(lipoyl)lysine => [Dihydrolipoyllysine-residue succinyltransferase] S-succinyldihydrolipoyllysine. Reaction R00621 then R03316 or R01700. No gene is listed for this step.
(5) [Dihydrolipoyllysine-residue succinyltransferase] S-succinyldihydrolipoyllysine <=> Succinyl-CoA + Enzyme N6-(dihydrolipoyl)lysine. Reaction R02570. No gene is listed for this step.
(6) Enzyme N6-(dihydrolipoyl)lysine <=> Enzyme N6-(lipoyl)lysine. Enzyme N6-(dihydrolipoyl)lysine + NAD+ <=> Enzyme N6-(lipoyl)lysine + NADH + H+ (R07618, EC 1.8.1.4). Catalysed by dihydrolipoyl dehydrogenase: lpd3 (HSRCO_2691).
- Alternative to steps 4-5: 2-Oxoglutarate <=> Succinyl-CoA. 2 Reduced ferredoxin + Succinyl-CoA + CO2 + 2 H+ <=> 2 Oxidized ferredoxin + 2-Oxoglutarate + CoA (R01197, EC 1.2.7.11, 1.2.7.3). Catalysed by 2-oxoglutarate/2-oxoacid ferredoxin oxidoreductase subunit alpha: porA (HSRCO_0438), porA4 (HSRCO_1097); 2-oxoglutarate/2-oxoacid ferredoxin oxidoreductase subunit beta: porB (HSRCO_0439), porB4 (HSRCO_1096); 2-oxoglutarate ferredoxin oxidoreductase subunit delta: HSRCO_0437.
(7) Succinyl-CoA <=> Succinate. ATP + Succinate + CoA <=> ADP + Orthophosphate + Succinyl-CoA (R00405, EC 6.2.1.5). Catalysed by succinyl-CoA synthetase alpha subunit: sucD (HSRCO_2267); succinyl-CoA synthetase beta subunit: sucC (HSRCO_2266). Alternatively: Succinyl-CoA + Acetate <=> Acetyl-CoA + Succinate (R10343, EC 2.8.3.18). Catalysed by succinyl-CoA:acetate CoA-transferase: ach1 (HSRCO_0072), ach1-2 (HSRCO_2760).
(8) Succinate <=> Fumarate. Quinone + Succinate <=> Hydroquinone + Fumarate (R02164, EC 1.3.5.1). Catalysed by succinate dehydrogenase flavoprotein subunit: sdhA (HSRCO_2131); succinate dehydrogenase iron-sulfur subunit: frdB (HSRCO_2132); succinate dehydrogenase cytochrome b subunit: sdhC (HSRCO_2134); succinate dehydrogenase membrane anchor subunit: sdhD (HSRCO_2133).
(9) Fumarate <=> (S)-Malate. (S)-Malate <=> Fumarate + H2O (R01082, EC 4.2.1.2). Catalysed by fumarate hydratase, class II: fumC (HSRCO_1594).
(10) (S)-Malate <=> Oxaloacetate. (S)-Malate + NAD+ <=> Oxaloacetate + NADH + H+ (R00342, EC 1.1.1.37). Catalysed by malate dehydrogenase: mdh (HSRCO_0084).

Reaction sequence 2:
(1) Pyruvate + Thiamin diphosphate => 2-(alpha-Hydroxyethyl)thiamine diphosphate. Pyruvate + Thiamin diphosphate <=> 2-(alpha-Hydroxyethyl)thiamine diphosphate + CO2 (R00014, EC 1.2.4.1). Catalysed by pyruvate dehydrogenase E1 component subunit alpha: acoA3 (HSRCO_2574), acoA4 (HSRCO_2688); pyruvate dehydrogenase E1 component subunit beta: acoB3 (HSRCO_2689).
(2) 2-(alpha-Hydroxyethyl)thiamine diphosphate + Enzyme N6-(lipoyl)lysine <=> [Dihydrolipoyllysine-residue acetyltransferase] S-acetyldihydrolipoyllysine + Thiamin diphosphate (R03270, EC 1.2.4.1). Catalysed by pyruvate dehydrogenase E1 component subunit alpha: acoA3, acoA4; pyruvate dehydrogenase E1 component subunit beta: acoB3.
(3) [Dihydrolipoyllysine-residue acetyltransferase] S-acetyldihydrolipoyllysine <=> Acetyl-CoA + Enzyme N6-(dihydrolipoyl)lysine. Acetyl-CoA + Enzyme N6-(dihydrolipoyl)lysine <=> CoA + [Dihydrolipoyllysine-residue acetyltransferase] S-acetyldihydrolipoyllysine (R02569, EC 2.3.1.12). Catalysed by pyruvate dehydrogenase E2 component (dihydrolipoyllysine-residue acetyltransferase): aceF2 (HSRCO_0806), aceF3 (HSRCO_2690).
- Alternative to steps 1-3: Pyruvate => Acetyl-CoA. Pyruvate + CoA + NAD+ <=> Acetyl-CoA + CO2 + NADH + H+ (R00209, EC 1.2.1.104). Catalysed by pyruvate dehydrogenase E1 component subunit alpha: acoA3, acoA4; pyruvate dehydrogenase E1 component subunit beta: acoB3; dihydrolipoyl dehydrogenase: lpd3; pyruvate dehydrogenase E2 component (dihydrolipoyllysine-residue acetyltransferase): aceF2, aceF3. Alternatively: 2 Reduced ferredoxin + Acetyl-CoA + CO2 + 2 H+ <=> 2 Oxidized ferredoxin + Pyruvate + CoA (R01196, EC 1.2.7.1, 1.2.7.11). Catalysed by pyruvate ferredoxin oxidoreductase alpha subunit: porA3 (HSRCO_0828), porA5 (HSRCO_1975); pyruvate ferredoxin oxidoreductase beta subunit: porB2 (HSRCO_0564), porB3 (HSRCO_0827), porB5 (HSRCO_1974); pyruvate ferredoxin oxidoreductase delta subunit: porD (HSRCO_0561), porD2 (HSRCO_0829); pyruvate ferredoxin oxidoreductase gamma subunit: porG2 (HSRCO_0830); 2-oxoglutarate/2-oxoacid ferredoxin oxidoreductase subunit alpha: porA, porA4; 2-oxoglutarate/2-oxoacid ferredoxin oxidoreductase subunit beta: porB, porB4; 2-oxoisovalerate/pyruvate ferredoxin oxidoreductase gamma subunit: porG (HSRCO_0562).
(4) Enzyme N6-(dihydrolipoyl)lysine <=> Enzyme N6-(lipoyl)lysine. Reaction R07618 (lpd3), as in step 6 of reaction sequence 1.

Further reactions:
- Oxaloacetate => Phosphoenolpyruvate. ATP + Oxaloacetate <=> ADP + Phosphoenolpyruvate + CO2 (R00341, EC 4.1.1.49). Catalysed by phosphoenolpyruvate carboxykinase (ATP): pckA (HSRCO_2123).

Compounds on the reference map, across all species:
Pyruvate; Acetyl-CoA; 2-Oxoglutarate; Oxaloacetate; Succinate; Thiamin diphosphate; Phosphoenolpyruvate; Succinyl-CoA; Fumarate; (S)-Malate; Citrate; Isocitrate; cis-Aconitate; 2-(alpha-Hydroxyethyl)thiamine diphosphate; Oxalosuccinate; 3-Carboxy-1-hydroxypropyl-ThPP; Enzyme N6-(lipoyl)lysine; Enzyme N6-(dihydrolipoyl)lysine; [Dihydrolipoyllysine-residue succinyltransferase] S-succinyldihydrolipoyllysine; [Dihydrolipoyllysine-residue acetyltransferase] S-acetyldihydrolipoyllysine

This pathway is Citrate cycle (TCA cycle) - Halanaeroarchaeum sp. HSR-CO.
KEGG pathway hahs00020
Class: Metabolism > Carbohydrate metabolism

The citrate cycle (TCA cycle, Krebs cycle) is an important aerobic pathway for the final steps of the oxidation of carbohydrates and fatty acids. The cycle starts with acetyl-CoA, the activated form of acetate, derived from glycolysis and pyruvate oxidation for carbohydrates and from beta oxidation of fatty acids. The two-carbon acetyl group in acetyl-CoA is transferred to the four-carbon compound of oxaloacetate to form the six-carbon compound of citrate. In a series of reactions two carbons in citrate are oxidized to CO2 and the reaction pathway supplies NADH for use in the oxidative phosphorylation and other metabolic processes. The pathway also supplies important precursor metabolites including 2-oxoglutarate. At the end of the cycle the remaining four-carbon part is transformed back to oxaloacetate. According to the genome sequence data, many organisms seem to lack genes for the full cycle, but contain genes for specific segments.

Modules complete in this genome:
- Citrate cycle, first carbon oxidation, oxaloacetate => 2-oxoglutarate (M00010)
- Citrate cycle, second carbon oxidation, 2-oxoglutarate => oxaloacetate (M00011)
- Gluconeogenesis, oxaloacetate => fructose-6P (M00003)
- Citrate cycle (TCA cycle, Krebs cycle) (M00009)
- Pyruvate oxidation, pyruvate => acetyl-CoA (M00307)

Related pathways:
- Glycolysis / Gluconeogenesis; Ascorbate and aldarate metabolism; Fatty acid biosynthesis; Fatty acid degradation; Oxidative phosphorylation; Arginine biosynthesis; Alanine, aspartate and glutamate metabolism; Valine, leucine and isoleucine degradation; Tyrosine metabolism; D-Amino acid metabolism; Glyoxylate and dicarboxylate metabolism
